A KEGG organism pathway
Organism: Candidatus Hoaglandella endobia (Prokaryotes > Bacteria > Enterobacteria > Hoaglandella)
The steps and any description are KEGG's general ones. This genome's genes are matched to them by orthology.

Reaction sequence 1 (genes listed for only part of it):
(1) Tetrahydrofolate <=> 5,10-Methylenetetrahydrofolate. 5,10-Methylenetetrahydrofolate + Glycine + H2O <=> Tetrahydrofolate + L-Serine (R00945, EC 2.1.2.1). Catalysed by glycine hydroxymethyltransferase: glyA (TPER_HE00055).
(2) 5,10-Methylenetetrahydrofolate <=> 5,10-Methenyltetrahydrofolate. 5,10-Methylenetetrahydrofolate + NADP+ <=> 5,10-Methenyltetrahydrofolate + NADPH (R01220, EC 1.5.1.5). Catalysed by methylenetetrahydrofolate dehydrogenase (NADP+) / methenyltetrahydrofolate cyclohydrolase: folD (TPER_HE00430).
(3) 5,10-Methenyltetrahydrofolate <=> 10-Formyltetrahydrofolate. 5,10-Methenyltetrahydrofolate + H2O <=> 10-Formyltetrahydrofolate + H+ (R01655, EC 3.5.4.9). Catalysed by methylenetetrahydrofolate dehydrogenase (NADP+) / methenyltetrahydrofolate cyclohydrolase: folD.
(4) 10-Formyltetrahydrofolate <=> Tetrahydrofolate. Reaction R00943. No gene is listed for this step.

Further reactions:
10-Formyltetrahydrofolate => Tetrahydrofolate. L-Methionyl-tRNA + 10-Formyltetrahydrofolate <=> Tetrahydrofolate + N-Formylmethionyl-tRNA (R03940, EC 2.1.2.9). Catalysed by methionyl-tRNA formyltransferase: fmt (TPER_HE00387).

This pathway is One carbon pool by folate - Candidatus Hoaglandella endobia.
KEGG pathway hed00670
Class: Metabolism > Metabolism of cofactors and vitamins
